Cell wall organisation > hemicellulose > xylan > biosynthesis > xylosyltransferase activities > xylosyltransferase (IRX10)
Zea mays, MapMan bin assignment (PLAZA 5.0)

Identifier: 21.2.2.1.3.2
Parent bin: Cell wall organisation > hemicellulose > xylan > biosynthesis > xylosyltransferase activities

Genes assigned to this bin (11):
- LOC100282889 (uncharacterized LOC100282889)
- LOC100284371 (uncharacterized LOC100284371)
- Zm00001eb191760
- LOC100274514 (uncharacterized LOC100274514)
- LOC100282942 (uncharacterized LOC100282942)
- Zm00001eb015780
- LOC100191151 (uncharacterized LOC100191151)
- LOC100281324 (uncharacterized LOC100281324)
- LOC100191546 (uncharacterized LOC100191546)
- LOC100384778 (putative beta-14-xylosyltransferase IRX10L)
- LOC103625854 (probable glucuronosyltransferase Os01g0926700)
